Pathways affected in adenoid cystic carcinoma
Canis familiaris pathway, WikiPathways WP3651
This pathway was inferred from Homo sapiens pathway WP3651.gpml (WP3651_r137777) with a 94.0% conversion rate.
Classified as: adenoid cystic carcinoma; DNA damage response pathway; breast adenoid cystic carcinoma; S phase pathway; chromatin remodeling pathway

Protein pathways altered by mutations in adenoid cystic carcinoma. Pathways include epigentic modification, DNA damage checkpoint signals, MYB/MYC signalling pathway, FGF/IGF/PI3K signalling, and notch signalling. In the epigenetic modification pathway, several complexes promote the activity of HIST1H1E/HIST1H2AL which regulate chromatin remodeling. In the DNA damage pathway DNA damage in the nucleus signals to ATM and PRKDC to induce DNA repair and suspend the cell cycle. ATM further activates proteins that induce either apoptosis or DNA repair and leads to the activation of proteins that inhibit progression in the cell cycle. The MYB/MYC pathway involves the activation of protein complexes involved in inducing cell growth and proliferation by CREBBP and MYCBP. However this pathway has feedback inhibition by the binding of the MYBL1/MYB complex to NFIB which depresses MYB activity. The FGF/IGF/PI3K signalling pathway involves the activation of the FGFR4/INSRR complex by FGF16 and ERBB2 activation by ERBB2IP which leads to a signalling cascade that inhibits apoptosis and promotes cell growth and migration. The notch pathway is activated by the biding of CNTN6 to Notch leading to pathway activation. This pathway is regulated by RoxP2, CTBP1, and DTX4/FBXW7. These pathways are from figure 4 from Ho et al.


Proteins on this pathway have targeted assays available via the CPTAC Assay Portal.

Steps of the pathway (the order is not curated; it follows the arrows of the diagram):
1. SWI/SNF complex activity (SMARCE1, SMARCA2, ATRX, SRCAP, ARID1A) leads to H1-4:HIST1H2AL complex (dashed line)
2. H1-4:HIST1H2AL complex leads to [Chromatin remodeling]
3. DNA damage [nucleus] leads to ATM
4. DNA damage [nucleus] leads to PRKDC
5. ATM inhibits CREBBP
6. ATM leads to SMC1A
7. ATM leads to BRCA1
8. ATM leads to TP53
9. ATM leads to CHEK1
10. CREBBP leads to [Growth control / homeostasis]
11. SMC1A leads to [DNA repair]
12. BRCA1 leads to TTC28 (CHEK2)
13. TTC28 (CHEK2) inhibits TLK1
14. TLK1 leads to [S-phase progression]
15. TP53 leads to [Apoptosis]
16. CHEK1 leads to TP53
17. CHEK1 inhibits CDC2
18. CDC2 leads to [G2/M progression]
19. PRKDC leads to ATM
20. PRKDC leads to [DNA repair]
21. Histone acetyltransferase activity (BRD1, MORF4L1, EP300, KAT6A, KANSL1, CREBBP) leads to H1-4:HIST1H2AL complex (dashed line)
22. Histone methyltransferase activity (CMTR2, NSD1, KMT2C, SETD2) leads to H1-4:HIST1H2AL complex (dashed line)
23. UHRF1 inhibits CHEK1
24. Histone demethylase activity (JMJD1C, KDM6B, KDM6A, ARID5B) leads to H1-4:HIST1H2AL complex (dashed line)
25. Histone deacetylase activity (ARID4B, BCORL1, BCOR (LOC119868738)) leads to H1-4:HIST1H2AL complex (dashed line)
26. IL17RD inhibits FGFR4
27. FGF16 leads to FGFR4:INSRR complex
28. FGFR4:INSRR complex leads to PIK3CA
29. PIK3CA leads to AKT1
30. AKT1 inhibits FOXO3
31. FOXO3 leads to [Apoptosis]
32. ERBIN leads to ERBB2
33. ERBB2 leads to HRAS
34. HRAS leads to PIK3CA
35. HRAS leads to RAF1
36. RAF1 leads to MAP2K2
37. MAP2K2 leads to [Cell growth / migration]
38. CNTN6 leads to NOTCH1
39. NOTCH1 leads to NOTCH1 (inhibited by CTBP1, FBXW7, DTX4)
40. NOTCH1 leads to MYCN
41. NOTCH1 leads to MAML3 (LOC119863905)
42. MYCN leads to Pathway activation
43. MAML3 (LOC119863905) leads to Pathway activation
44. (MYBL1, MYB) binds NFIB
45. (MYBL1, MYB) leads to NCOR1
46. NFIB leads to MYB depression
47. NCOR1 leads to CEBPA
48. NCOR1 leads to (MYCN, MYC)
49. CEBPA leads to [Growth / proliferation]
50. (MYCN, MYC) leads to MAX
51. MAX leads to [Growth / proliferation]
52. FOXP2 leads to CTBP1
53. CREBBP leads to NCOR1
54. (MAGI2, MAGI1) leads to PTEN
55. PTEN inhibits PIK3CA
56. SMARCA2 inhibits CEBPA
57. MYCBP leads to (MYCN, MYC)
58. MGA inhibits MAX

Gene products (64): H1-4, PRKDC, BRD1, SMARCE1, NFIB, DTX4, ATM, CNTN6, ARID4B, MYCBP, CHEK1, CHEK2, MYCN, MORF4L1, ERBB2, FBXW7, HRAS, SMARCA2, FOXP2, MYBL1, TP53, LOC119863905, FGFR4, MAGI2, EP300, MYC, JMJD1C, CMTR2, BCORL1, MGA, ERBIN, MAGI1, KAT6A, SMC1A, CEBPA, CREBBP, PIK3CA, UHRF1, ATRX, KDM6B, MYB, RAF1, PTEN, TLK1, NSD1, KMT2C, KDM6A, AKT1, KANSL1, LOC119868738, FOXO3, FGF16, MAX, SETD2, CTBP1, NOTCH1, INSRR, MAP2K2, SRCAP, BRCA1, ARID5B, NCOR1, ARID1A, IL17RD

Linked pathways: Growth / proliferation; S-phase progression; Apoptosis; Growth control / homeostasis; DNA repair; Cell growth / migration; G2/M progression; Chromatin remodeling
Diagram labels: DNA damage / checkpoint signaling; Epigenetic modification; MYB/MYC signaling; Notch signaling; FGF / IGF / PI3K signaling
Notes on components:
- [Growth / proliferation]: Cell Cycle (Homo sapiens)
- [S-phase progression]: S Phase (Homo sapiens)
- ERBB2: ERBB Not Specified
- [Apoptosis]: Apoptosis (Homo sapiens)
- [Growth control / homeostasis]: Cell Cycle (Homo sapiens)
- [DNA repair]: Mismatch Repair (Homo sapiens)
- CEBPA: CEBP Not Specified
- [Cell growth / migration]: Pathway Identifier Not Found
- RAF1: RAF Not Specified
- AKT1: AKT Not Specified
- CTBP1: CTBP Not Specified
- NCOR1: Which NCOR not specified
- [Chromatin remodeling]: Chromatin modifying enzymes (Homo sapiens)
- NOTCH1: Using NOTCH identifier for NICD (Notch Intercellular Domain)
References:
- Ho AS et al. (2013) The mutational landscape of adenoid cystic carcinoma. Nat Genet. PMID 23685749